Amino acid metabolism > biosynthesis > pyruvate family > pyruvate-derived amino acids
Digitaria exilis, MapMan bin assignment (PLAZA 5.0)

Identifier: 4.1.3.2
Parent bin: Amino acid metabolism > biosynthesis > pyruvate family
Child terms with annotated genes: Amino acid metabolism > biosynthesis > pyruvate family > pyruvate-derived amino acids > acetolactate synthase complex (5); Amino acid metabolism > biosynthesis > pyruvate family > pyruvate-derived amino acids > ketol-acid reductoisomerase (4); Amino acid metabolism > biosynthesis > pyruvate family > pyruvate-derived amino acids > dihydroxy-acid dehydratase (2); Amino acid metabolism > biosynthesis > pyruvate family > pyruvate-derived amino acids > valine/leucine/isoleucine aminotransferase (8); Amino acid metabolism > biosynthesis > pyruvate family > pyruvate-derived amino acids > leucine (8)

Amino acid metabolism > biosynthesis > pyruvate family > pyruvate-derived amino acids > acetolactate synthase complex (5):
Dexi8A01G0007060, Dexi1A01G0020010, Dexi1B01G0018730, Dexi8B01G0005990, Dexi1A01G0014940

Amino acid metabolism > biosynthesis > pyruvate family > pyruvate-derived amino acids > ketol-acid reductoisomerase (4):
- Dexi5A01G0021980
- Dexi3B01G0016220
- Dexi3A01G0015900
- Dexi5B01G0022080

Amino acid metabolism > biosynthesis > pyruvate family > pyruvate-derived amino acids > dihydroxy-acid dehydratase (2):
- Dexi6A01G0021370
- Dexi6B01G0020350

Amino acid metabolism > biosynthesis > pyruvate family > pyruvate-derived amino acids > valine/leucine/isoleucine aminotransferase (8):
Dexi7B01G0016070 Dexi9A01G0042220 Dexi7A01G0015290 Dexi9B01G0041350 Dexi9A01G0049620 Dexi9B01G0049150 Dexi9B01G0028440 Dexi9A01G0029560

Amino acid metabolism > biosynthesis > pyruvate family > pyruvate-derived amino acids > leucine (8):
Dexi1A01G0002420 Dexi1A01G0022270 Dexi1B01G0002370 Dexi3A01G0002410 Dexi7A01G0023810 Dexi7B01G0024410 Dexi8A01G0002520 Dexi8B01G0002310
